Pathway: Peptidoglycan biosynthesis - Halarcobacter bivalviorum
KEGG pathway hbv00550
Organism: Halarcobacter bivalviorum (Prokaryotes > Bacteria > Campylobacterota > Halarcobacter)
Derived from the reference map by orthology, which does not show that the pathway is active here.
Class: Metabolism > Glycan biosynthesis and metabolism

[Reactions]
- UDP-N-acetyl-alpha-D-glucosamine => UDP-N-acetyl-3-(1-carboxyvinyl)-D-glucosamine. Phosphoenolpyruvate + UDP-N-acetyl-alpha-D-glucosamine <=> UDP-N-acetyl-3-(1-carboxyvinyl)-D-glucosamine + Orthophosphate (R00660, EC 2.5.1.7). Catalysed by UDP-N-acetylglucosamine 1-carboxyvinyltransferase: murA (ABIV_0802).
- UDP-N-acetyl-3-(1-carboxyvinyl)-D-glucosamine => UDP-N-acetylmuramate. UDP-N-acetylmuramate + NAD+ <=> UDP-N-acetyl-3-(1-carboxyvinyl)-D-glucosamine + NADH + H+ (R03191, EC 1.3.1.98). Catalysed by UDP-N-acetylmuramate dehydrogenase: murB (ABIV_2503).
- UDP-N-acetylmuramate => UDP-N-acetylmuramoyl-L-alanine. ATP + UDP-N-acetylmuramate + L-Alanine <=> ADP + Orthophosphate + UDP-N-acetylmuramoyl-L-alanine (R03193, EC 6.3.2.8). Catalysed by UDP-N-acetylmuramate--alanine ligase: murC (ABIV_2341).
- UDP-N-acetylmuramoyl-L-alanine => UDP-N-acetylmuramoyl-L-alanyl-D-glutamate. ATP + UDP-N-acetylmuramoyl-L-alanine + D-Glutamate <=> ADP + Orthophosphate + UDP-N-acetylmuramoyl-L-alanyl-D-glutamate (R02783, EC 6.3.2.9). Catalysed by UDP-N-acetylmuramoylalanine--D-glutamate ligase: murD (ABIV_0365).
- UDP-N-acetylmuramoyl-L-alanyl-gamma-D-glutamyl-L-lysine + D-Alanyl-D-alanine => UDPMurNAc(oyl-L-Ala-D-gamma-Glu-L-Lys-D-Ala-D-Ala). ATP + UDP-N-acetylmuramoyl-L-alanyl-gamma-D-glutamyl-L-lysine + D-Alanyl-D-alanine <=> ADP + Orthophosphate + UDPMurNAc(oyl-L-Ala-D-gamma-Glu-L-Lys-D-Ala-D-Ala) (R04573, EC 6.3.2.10). Catalysed by UDP-N-acetylmuramoyl-tripeptide--D-alanyl-D-alanine ligase: murF (ABIV_0657), ABIV_2418.
- UDPMurNAc(oyl-L-Ala-D-gamma-Glu-L-Lys-D-Ala-D-Ala) + di-trans,poly-cis-Undecaprenyl phosphate => MurAc(oyl-L-Ala-D-gamma-Glu-L-Lys-D-Ala-D-Ala)-diphospho-undecaprenol. UDPMurNAc(oyl-L-Ala-D-gamma-Glu-L-Lys-D-Ala-D-Ala) + di-trans,poly-cis-Undecaprenyl phosphate <=> UMP + MurAc(oyl-L-Ala-D-gamma-Glu-L-Lys-D-Ala-D-Ala)-diphospho-undecaprenol (R05629, EC 2.7.8.13). Catalysed by phospho-N-acetylmuramoyl-pentapeptide-transferase: mraY (ABIV_0364).
- MurAc(oyl-L-Ala-D-gamma-Glu-L-Lys-D-Ala-D-Ala)-diphospho-undecaprenol => Undecaprenyl-diphospho-N-acetylmuramoyl-(N-acetylglucosamine)-L-alanyl-gamma-D-glutamyl-L-lysyl-D-alanyl-D-alanine. MurAc(oyl-L-Ala-D-gamma-Glu-L-Lys-D-Ala-D-Ala)-diphospho-undecaprenol + UDP-N-acetyl-alpha-D-glucosamine <=> Undecaprenyl-diphospho-N-acetylmuramoyl-(N-acetylglucosamine)-L-alanyl-gamma-D-glutamyl-L-lysyl-D-alanyl-D-alanine + UDP (R05662, EC 2.4.1.227). Catalysed by UDP-N-acetylglucosamine--N-acetylmuramyl-(pentapeptide) pyrophosphoryl-undecaprenol N-acetylglucosamine transferase: murG (ABIV_0354).
- UDP-N-acetylmuramoyl-L-alanyl-D-glutamate => UDP-N-acetylmuramoyl-L-alanyl-gamma-D-glutamyl-meso-2,6-diaminopimelate. ATP + UDP-N-acetylmuramoyl-L-alanyl-D-glutamate + meso-2,6-Diaminoheptanedioate <=> ADP + Orthophosphate + UDP-N-acetylmuramoyl-L-alanyl-gamma-D-glutamyl-meso-2,6-diaminopimelate (R02788, EC 6.3.2.13). Catalysed by UDP-N-acetylmuramoyl-L-alanyl-D-glutamate--2,6-diaminopimelate ligase: murE (ABIV_0603).
- UDP-N-acetylmuramoyl-L-alanyl-gamma-D-glutamyl-meso-2,6-diaminopimelate + D-Alanyl-D-alanine => UDP-N-acetylmuramoyl-L-alanyl-D-glutamyl-6-carboxy-L-lysyl-D-alanyl-D-alanine. ATP + UDP-N-acetylmuramoyl-L-alanyl-gamma-D-glutamyl-meso-2,6-diaminopimelate + D-Alanyl-D-alanine <=> ADP + Orthophosphate + UDP-N-acetylmuramoyl-L-alanyl-D-glutamyl-6-carboxy-L-lysyl-D-alanyl-D-alanine (R04617, EC 6.3.2.10). Catalysed by UDP-N-acetylmuramoyl-tripeptide--D-alanyl-D-alanine ligase: murF, ABIV_2418.
- UDP-N-acetylmuramoyl-L-alanyl-D-glutamyl-6-carboxy-L-lysyl-D-alanyl-D-alanine + di-trans,poly-cis-Undecaprenyl phosphate => Undecaprenyl-diphospho-N-acetylmuramoyl-L-alanyl-D-glutamyl-meso-2,6-diaminopimeloyl-D-alanyl-D-alanine. UDP-N-acetylmuramoyl-L-alanyl-D-glutamyl-6-carboxy-L-lysyl-D-alanyl-D-alanine + di-trans,poly-cis-Undecaprenyl phosphate <=> UMP + Undecaprenyl-diphospho-N-acetylmuramoyl-L-alanyl-D-glutamyl-meso-2,6-diaminopimeloyl-D-alanyl-D-alanine (R05630, EC 2.7.8.13). Catalysed by phospho-N-acetylmuramoyl-pentapeptide-transferase: mraY.
- Undecaprenyl-diphospho-N-acetylmuramoyl-L-alanyl-D-glutamyl-meso-2,6-diaminopimeloyl-D-alanyl-D-alanine => Undecaprenyl-diphospho-N-acetylmuramoyl-(N-acetylglucosamine)-L-alanyl-D-glutamyl-meso-2,6-diaminopimeloyl-D-alanyl-D-alanine. Undecaprenyl-diphospho-N-acetylmuramoyl-L-alanyl-D-glutamyl-meso-2,6-diaminopimeloyl-D-alanyl-D-alanine + UDP-N-acetyl-alpha-D-glucosamine <=> Undecaprenyl-diphospho-N-acetylmuramoyl-(N-acetylglucosamine)-L-alanyl-D-glutamyl-meso-2,6-diaminopimeloyl-D-alanyl-D-alanine + UDP (R05032, EC 2.4.1.227). Catalysed by UDP-N-acetylglucosamine--N-acetylmuramyl-(pentapeptide) pyrophosphoryl-undecaprenol N-acetylglucosamine transferase: murG.
- UDP-N-acetyl-3-(1-carboxyvinyl)-D-glucosamine => UDP-N-acetylmuramate. UDP-N-acetylmuramate + NADP+ <=> UDP-N-acetyl-3-(1-carboxyvinyl)-D-glucosamine + NADPH + H+ (R03192, EC 1.3.1.98). Catalysed by UDP-N-acetylmuramate dehydrogenase: murB.
- D-Alanine <=> D-Alanyl-D-alanine. ATP + 2 D-Alanine <=> ADP + Orthophosphate + D-Alanyl-D-alanine (R01150, EC 6.3.2.4). Catalysed by D-alanine-D-alanine ligase: ddlA (ABIV_0655), ABIV_0962.
- trans,trans-Farnesyl diphosphate => di-trans,poly-cis-Undecaprenyl diphosphate. trans,trans-Farnesyl diphosphate + 8 Isopentenyl diphosphate <=> di-trans,poly-cis-Undecaprenyl diphosphate + 8 Diphosphate (R06447, EC 2.5.1.31). Catalysed by undecaprenyl diphosphate synthase: ispU (ABIV_2462).
- di-trans,poly-cis-Undecaprenyl diphosphate => di-trans,poly-cis-Undecaprenyl phosphate. di-trans,poly-cis-Undecaprenyl diphosphate + H2O <=> di-trans,poly-cis-Undecaprenyl phosphate + Orthophosphate (R05627, EC 3.6.1.27). Catalysed by undecaprenyl-diphosphatase: bacA (ABIV_0355).

[Other genes on the map]
- ftsI (ABIV_0352): cell division protein FtsI / penicillin-binding protein [K03587; EC 3.4.16.4]
- ftsW (ABIV_0353): peptidoglycan glycosyltransferase [K03588; EC 2.4.99.28]
- pbpA (ABIV_0361): penicillin-binding protein 1A [K05366; EC 2.4.99.28, 3.4.16.4]
- mrdA (ABIV_1496): penicillin-binding protein 2 [K05515; EC 3.4.16.4]
- rodA (ABIV_0925): peptidoglycan glycosyltransferase [K05837; EC 2.4.99.28]
- ABIV_2557: D-alanyl-D-alanine carboxypeptidase, VanY family [K07260; EC 3.4.17.14]
